Organism: Theobroma cacao

Inferred computationally, by protein orthology, from the curated rice pathway; names of forms and residue numbers follow that pathway's proteins.

Steps, following the curated links (steps without a link are placed after those that make their inputs):

(1) 4-coumaroyl-CoA+shikimate+coumaroyl-CoA->4-coumaroylshikimate+coenzyme A
4-coumaroyl-CoA + SKM + coumaroyl-CoA -> 4-coumaroylshikimate + CoA-SH
Compartment: cytosol
Catalyst: TCM_027499, acyltransferase activity, transferring groups other than amino-acyl groups (EC 2.3.1)
Where:
  SKM = shikimic acid
  4-coumaroylshikimate = 4-coumaroylshikimic acid
  CoA-SH = coenzyme A(4-)
Next: step 2

(2) 4-coumaroylshikimate+NADPH+O2->caffeoylshikimate+NADP++H2O
4-coumaroylshikimate + NADPH + H+ + O2 -> caffeoylshikimate + NADP+ + H2O
Compartment: cytosol
Catalyst: TCM_023882, monooxygenase activity
Next: step 3

(3) caffeoylshikimate+coenzyme A->caffeoyl-CoA+shikimate
caffeoylshikimate + CoA-SH -> caffeoyl-CoA + SKM
Compartment: cytosol
Catalyst: TCM_027499, acyltransferase activity, transferring groups other than amino-acyl groups (EC 2.3.1)

(4) 4-coumaroyl-CoA+quinate+coumaroyl-CoA->4-coumaroylquinate+coenzyme A
4-coumaroyl-CoA + quinate + coumaroyl-CoA -> 4-coumaroylquinate + CoA-SH
Compartment: cytosol
Catalyst: TCM_027499, acyltransferase activity, transferring groups other than amino-acyl groups (EC 2.3.1)
Where:
  quinate = (-)-quinic acid
Next: step 5

(5) 4-coumaroylquinate+NADPH+O2->caffeoylquinate+NADP++H2O
4-coumaroylquinate + NADPH + H+ + O2 -> caffeoylquinate + NADP+ + H2O
Compartment: cytosol
Catalyst: TCM_023882, monooxygenase activity
Next: step 6

(6) caffeoylquinate+coenzyme A->caffeoyl-CoA+quinate
caffeoylquinate + CoA-SH -> caffeoyl-CoA + quinate
Compartment: cytosol
Catalyst: TCM_027499, acyltransferase activity, transferring groups other than amino-acyl groups (EC 2.3.1)

(7) 4-coumaroyl-CoA+coumaroyl-CoA+NADPH->coumaraldehyde+NADP++coenzyme A
4-coumaroyl-CoA + coumaroyl-CoA + NADPH + H+ -> coumaraldehyde + NADP+ + CoA-SH
Compartment: cytosol
Catalyst: TCM_027422, cinnamoyl-CoA reductase (NADP+) activity (EC 1.2.1.44)
Next: step 8

(8) coumaraldehyde+NADPH->coumaryl-alcohol+NADP+
coumaraldehyde + NADPH + H+ -> coumaryl-alcohol + NADP+
Compartment: cytosol

(9) feruloyl-CoA+NADPH->coniferyl aldehyde+NADP++coenzyme A
feruloyl-CoA + NADPH -> coniferyl aldehyde + NADP+ + CoA-SH
Compartment: cytosol
Catalyst: TCM_027422, cinnamoyl-CoA reductase (NADP+) activity (EC 1.2.1.44)
Where:
  feruloyl-CoA = trans-feruloyl-CoA
Next: step 10, step 11

(10) coniferyl aldehyde+NADPH+O2->5-hydroxy-coniferaldehyde+NADP++H2O
NADPH + O2 + H+ + coniferyl aldehyde -> 5-hydroxy-coniferaldehyde + NADP+ + H2O
Compartment: cytosol
Catalyst: Homologues of cytochrome P450 (LOC_OS10G36848.1), monooxygenase activity
Where:
  Homologues of cytochrome P450 (LOC_OS10G36848.1) = any of TCM_000258, TCM_000256, TCM_006794

(11) coniferyl aldehyde+NADPH->coniferyl alcohol+NADP+
coniferyl aldehyde + NADPH + H+ -> coniferyl alcohol + NADP+
Compartment: cytosol
Catalyst: TCM_007141, cinnamyl-alcohol dehydrogenase activity (EC 1.1.1.195)
Where:
  coniferyl alcohol = coniferol

(12) sinapaldehyde+NADPH->sinapyl-alcohol+NADP+
sinapaldehyde + NADPH + H+ -> sinapyl-alcohol + NADP+
Compartment: cytosol
Catalyst: TCM_007141, cinnamyl-alcohol dehydrogenase activity (EC 1.1.1.195)
Where:
  sinapaldehyde = (E)-sinapaldehyde

Genes (7): TCM_000256, TCM_000258, TCM_006794, TCM_007141, TCM_023882, TCM_027422, TCM_027499

Pathway: Phenylpropanoid biosynthesis
Plant Reactome R-TCA-1119316; GO: phenylpropanoid biosynthetic process (GO:0009699)

Part of: Secondary metabolism